Organism: Dichanthelium oligosanthes. Proteins placed by automatic annotation (unreviewed entries).

Sub-pathway: CO(2) and NH(3) from urea (urease route)
Step 1 of 1: urease (EC 3.5.1.5). Genes: BAE44_0021290 (A0A1E5UXU3)
  urea + 2 H2O + H(+) = hydrogencarbonate + 2 NH4(+) [RHEA:20557]

Pathway: urea degradation (nitrogen metabolism) in Dichanthelium oligosanthes.
